Pathway: Selenocompound metabolism - Cupriavidus necator N-1
KEGG pathway cnc00450
Organism: Cupriavidus necator N-1 (Prokaryotes > Bacteria > Betaproteobacteria > Cupriavidus)
The steps and any description are KEGG's general ones. This genome's genes are matched to them by orthology.
Class: Metabolism > Metabolism of other amino acids

[Reactions]
* L-Selenocysteine => L-Alanine + Hydrogen selenide. L-Selenocysteine + Reduced acceptor <=> Hydrogen selenide + L-Alanine + Acceptor (R03599, EC 4.4.1.16). Catalysed by cysteine desulfurase / selenocysteine lyase: sufS (CNE_2c15170).
* Hydrogen selenide => Selenophosphoric acid. ATP + Hydrogen selenide + H2O <=> AMP + Selenophosphoric acid + Orthophosphate (R03595, EC 2.7.9.3). Catalysed by selenide, water dikinase: selD (CNE_2c03120).
* Selenate => Adenylyl selenate. ATP + Selenate <=> Diphosphate + Adenylyl selenate (R04929, EC 2.7.7.4). Catalysed by bifunctional enzyme CysN/CysC: cysN (CNE_2c05710); sulfate adenylyltransferase subunit 1: cysN (CNE_1c29450); sulfate adenylyltransferase subunit 2: cysD (CNE_2c05720), cysD (CNE_1c29460).
* L-Selenocystathionine => Selenohomocysteine. L-Selenocystathionine + H2O <=> Selenohomocysteine + Ammonia + Pyruvate (R04941, EC 4.4.1.13). Catalysed by cysteine-S-conjugate beta-lyase: metC1 (CNE_1c14730), metC2 (CNE_1c19520), metC (CNE_BB1p01820).
* Selenohomocysteine => L-Selenomethionine. Selenohomocysteine + 5-Methyltetrahydropteroyltri-L-glutamate <=> L-Selenomethionine + Tetrahydropteroyltri-L-glutamate (R09365, EC 2.1.1.13, 2.1.1.14). Catalysed by 5-methyltetrahydrofolate--homocysteine methyltransferase: metH1 (CNE_1c01410), metH2 (CNE_1c01420); 5-methyltetrahydropteroyltriglutamate--homocysteine methyltransferase: metE (CNE_BB1p00410), metE (CNE_2c15820).
* L-Selenomethionine => Selenomethionyl-tRNA(Met). ATP + L-Selenomethionine + tRNA(Met) <=> AMP + Diphosphate + Selenomethionyl-tRNA(Met) (R04773, EC 6.1.1.10). Catalysed by methionyl-tRNA synthetase: metG (CNE_1c28950).
* Selenite => Hydrogen selenide. Hydrogen selenide + 3 NADP+ + 3 H2O <=> Selenite + 3 NADPH + 5 H+ (R03596, EC 1.8.1.9). Catalysed by thioredoxin reductase (NADPH): trxB1 (CNE_1c07630), CNE_1c11470, trxB (CNE_2c10520), trxB3 (CNE_1c24750), trxB2 (CNE_1c19490).
* Methylselenic acid => Methaneselenol. 2 NADPH + 2 H+ + Methylselenic acid <=> 2 NADP+ + 2 H2O + Methaneselenol (R09372, EC 1.8.1.9). Catalysed by thioredoxin reductase (NADPH): trxB1, CNE_1c11470, trxB, trxB3, trxB2.
